# Thermotoga petrophila RKU-1

Carbohydrate-active enzymes of this genome, by CAZy family (locus or protein name [GenBank protein]).
Taxonomy ID: 390874
Lineage: cellular organisms; Bacteria; Thermotogati; Thermotogota; Thermotogae; Thermotogales; Thermotogaceae; Thermotoga; Thermotoga petrophila
Glycoside Hydrolases (GH) in 54 proteins; GlycosylTransferases (GT) in 20 proteins; Polysaccharide Lyases (PL) in 1 proteins; Carbohydrate Esterases (CE) in 3 proteins; Carbohydrate-Binding Modules (CBM) in 10 proteins

GH1
  β-glucosidase (BG-A;BglA;TCel12;TpBgl1;Tpet_0952) [ABQ46970.1]
GH2
  Tpet_0490 [ABQ46514.1]
  Tpet_1167 [ABQ47181.1]
  Tpet_1559 [ABQ47566.1]
  Tpet_1689 [ABQ47694.1]
GH3
  Tpet_0119 [ABQ46148.1]
  β-xylosidase (TpeXyl3; Tpet_0848) [ABQ46867.1]
  β-glucosidase (BG-B; TCel11; TpBlg3; Tpet_0898) [ABQ46916.1]
GH4
  Tpet_0177 [ABQ46206.1]
  Tpet_0970 [ABQ46988.1]
  Tpet_1490 [ABQ47498.1]
  Tpet_1676 [ABQ47681.1]
GH5+CBM27
  endo-β-1,4-mannanase (Man;TpMan;TpManGH5;Tpet_1542) [ABQ47550.1]
GH10
  endo-β-1,4-xylanase 10B (Tpet_0854) [ABQ46873.1]
GH12
  cellulase (TCel2;Tpet_1267) [ABQ47281.1]
  cellulase (TCel5;Tpet_1268) [ABQ47282.1]
GH13
  Tpet_0161 [ABQ46190.1]
  Tpet_0554 [ABQ46575.1]
  Tpet_0953 [ABQ46971.1]
  α-amylase (Tp-AmyS; Tpet_0965) [ABQ46983.1]
  Tpet_0969 [ABQ46987.1]
  Tpet_1141 [ABQ47155.1]
GH23
  Tpet_0006 [ABQ46035.1]
  Tpet_0246 [ABQ46275.1]
GH28
  Tpet_0483 [ABQ46507.1]
GH29
  Tpet_0611 [ABQ46632.1]
GH31
  Tpet_0609 [ABQ46630.1]
GH32
  Tpet_1379 [ABQ47393.1]
GH36
  Tpet_1560 [ABQ47567.1]
GH38
  Tpet_0948 [ABQ46966.1]
  Tpet_1538 [ABQ47546.1]
GH39+CBM35
  Tpet_0632 [ABQ46652.1]
GH42
  Tpet_0607 [ABQ46628.1]
  Tpet_1557 [ABQ47564.1]
GH43
  endo-α-1,5-L-arabinanase (AbnA;TpABN;Tpet_0637) [ABQ46657.1]
  Tpet_0639 [ABQ46659.1]
GH51
  α-L-arabinofuranosidase (AraF; TpAraF; Tpet_0631) [ABQ46651.1]
  Tpet_0633 [ABQ46653.1]
GH53+CBM61
  Tpet_1555 [ABQ47562.1]
GH57
  Tpet_1356 [ABQ47370.1]
GH67
  Tpet_0869 [ABQ46888.1]
GH73
  Tpet_0295 [ABQ46324.1]
GH78
  α-L-rhamnosidase (TpeRha; Tpet_1682) [ABQ47687.1]
GH94
  Tpet_0951 [ABQ46969.1]
GH106
  Tpet_1670 [ABQ47675.1]
GH127
  Tpet_0643 [ABQ46663.1]
GH130
  Tpet_0947 [ABQ46965.1]
  Tpet_1543 [ABQ47551.1]
  Tpet_0146 [ABQ46175.1]
GH140
  Tpet_1688 [ABQ47693.1]
GH154
  Tpet_1690 [ABQ47695.1]
GT2
  Tpet_0171 [ABQ46200.1]
GT4
  Tpet_0168 [ABQ46197.1]
  Tpet_0185 [ABQ46214.1]
  Tpet_0297 [ABQ46326.1]
  Tpet_0307 [ABQ46336.1]
  Tpet_0528 [ABQ46550.1]
  Tpet_1539 [ABQ47547.1]
GT4+GT2
  Tpet_0172 + Tpet_0173 [ABQ46201.1]
GT5
  Tpet_0032 [ABQ46061.1]
GT26
  Tpet_0109 [ABQ46138.1]
GT28
  Tpet_0692 [ABQ46712.1]
GT35
  Tpet_1581 [ABQ47587.1]
GT51
  Tpet_0041 [ABQ46070.1]
GT81
  Tpet_1540 [ABQ47548.1]
GT119
  Tpet_0088 [ABQ46117.1]
  Tpet_0691 [ABQ46711.1]
GT122
  Tpet_0298 [ABQ46327.1]
GTnc
  Tpet_0299 [ABQ46328.1]
  Tpet_0309 [ABQ46338.1]
PL11
  Tpet_1678 [ABQ47683.1]
CE4
  Tpet_0811 [ABQ46830.1]
CE7
  Tpet_0847 [ABQ46866.1]
CE9
  Tpet_0114 [ABQ46143.1]
CBM4+GH16+CBM4
  endo-β-1,3-glucanase / laminarinase (Lam; TpLam; TpLam16A; Tpet_0899) [ABQ46917.1]
CBM22
  Tpet_0862 [ABQ46881.1]
CBM22+CBM22+GH10+CBM9+CBM9
  Tpet_0863 [ABQ46882.1]
CBM41+CBM48+GH13
  Tpet_0959 [ABQ46977.1]
CBM48+CBM48+CBM48
  Tpet_0960 [ABQ46978.1]